Myo-inositol biosynthesis in Fistulifera solaris

Class: Polyol metabolism. Proteins placed by automatic annotation (unreviewed entries).

Sub-pathway: myo-inositol from D-glucose 6-phosphate
Step 1 of 2: inositol-3-phosphate synthase (EC 5.5.1.4). Genes: FisN_6Lh344 (A0A1Z5JKX7), FisN_6Hh344 (A0A1Z5K7A0), FisN_23Lh104 (A0A1Z5KMS8), FisN_23Hh104 (A0A1Z5KMX6)
  D-glucose 6-phosphate = 1D-myo-inositol 3-phosphate [RHEA:10716]
Step 2 of 2: inositol-phosphate phosphatase (EC 3.1.3.25). Genes: FisN_3Lh350 (A0A1Z5J833), FisN_12Lh239 (A0A1Z5JM44), FisN_3Hh350 (A0A1Z5JQD3), FisN_4Lh085 (A0A1Z5JZ86), FisN_12Hh239 (A0A1Z5KBY2), FisN_4Hh085 (A0A1Z5KEF5)
  a myo-inositol phosphate + H2O = myo-inositol + phosphate [RHEA:24056]
